# Citrate cycle (TCA cycle) - Stenotrophomonas maltophilia K279a
KEGG pathway sml00020
Organism: Stenotrophomonas maltophilia K279a (Prokaryotes > Bacteria > other Gammaproteobacteria > Stenotrophomonas)
The steps and any description are KEGG's general ones. This genome's genes are matched to them by orthology.
Class: Metabolism > Carbohydrate metabolism

The citrate cycle (TCA cycle, Krebs cycle) is an important aerobic pathway for the final steps of the oxidation of carbohydrates and fatty acids. The cycle starts with acetyl-CoA, the activated form of acetate, derived from glycolysis and pyruvate oxidation for carbohydrates and from beta oxidation of fatty acids. The two-carbon acetyl group in acetyl-CoA is transferred to the four-carbon compound of oxaloacetate to form the six-carbon compound of citrate. In a series of reactions two carbons in citrate are oxidized to CO2 and the reaction pathway supplies NADH for use in the oxidative phosphorylation and other metabolic processes. The pathway also supplies important precursor metabolites including 2-oxoglutarate. At the end of the cycle the remaining four-carbon part is transformed back to oxaloacetate. According to the genome sequence data, many organisms seem to lack genes for the full cycle, but contain genes for specific segments.

Citrate cycle (TCA cycle, Krebs cycle) (module M00009, complete in this genome):
1) Acetyl-CoA + Oxaloacetate <=> Citrate. Citrate + CoA <=> Acetyl-CoA + H2O + Oxaloacetate (R00351, EC 2.3.3.1, 2.3.3.5). Catalysed by citrate synthase: gltA (Smlt3835); 2-methylcitrate synthase: prpC (Smlt3609).
2) Citrate <=> Isocitrate. Citrate <=> cis-Aconitate + H2O (R01325, EC 4.2.1.3). Catalysed by aconitate hydratase: acn (Smlt2241); aconitate hydratase 2 / 2-methylisocitrate dehydratase: acnB (Smlt2245). Then: Isocitrate <=> cis-Aconitate + H2O (R01900, EC 4.2.1.3). Catalysed by aconitate hydratase: acn; aconitate hydratase 2 / 2-methylisocitrate dehydratase: acnB. Alternatively: Citrate <=> Isocitrate (R01324, EC 4.2.1.3). Catalysed by aconitate hydratase: acn; aconitate hydratase 2 / 2-methylisocitrate dehydratase: acnB.
3) Isocitrate => 2-Oxoglutarate. Isocitrate + NADP+ <=> Oxalosuccinate + NADPH + H+ (R01899, EC 1.1.1.42). Catalysed by isocitrate dehydrogenase: icd (Smlt4273). Then: Oxalosuccinate <=> 2-Oxoglutarate + CO2 (R00268, EC 1.1.1.42). Catalysed by isocitrate dehydrogenase: icd. Alternatively: Isocitrate + NADP+ <=> 2-Oxoglutarate + CO2 + NADPH + H+ (R00267, EC 1.1.1.42). Catalysed by isocitrate dehydrogenase: icd. Alternatively: Isocitrate + NAD+ <=> 2-Oxoglutarate + CO2 + NADH + H+ (R00709, EC 1.1.1.41). Catalysed by isocitrate dehydrogenase (NAD+): Smlt0982.
4) 2-Oxoglutarate + Enzyme N6-(lipoyl)lysine => [Dihydrolipoyllysine-residue succinyltransferase] S-succinyldihydrolipoyllysine. 2-Oxoglutarate + Thiamin diphosphate <=> 3-Carboxy-1-hydroxypropyl-ThPP + CO2 (R00621, EC 1.2.4.2). Catalysed by 2-oxoglutarate dehydrogenase E1 component: sucA (Smlt3197). Then: 3-Carboxy-1-hydroxypropyl-ThPP + Enzyme N6-(lipoyl)lysine <=> [Dihydrolipoyllysine-residue succinyltransferase] S-succinyldihydrolipoyllysine + Thiamin diphosphate (R03316, EC 1.2.4.2). Catalysed by 2-oxoglutarate dehydrogenase E1 component: sucA. Alternatively: 2-Oxoglutarate + Enzyme N6-(lipoyl)lysine <=> [Dihydrolipoyllysine-residue succinyltransferase] S-succinyldihydrolipoyllysine + CO2 (R01700, EC 1.2.4.2). Catalysed by 2-oxoglutarate dehydrogenase E1 component: sucA.
5) [Dihydrolipoyllysine-residue succinyltransferase] S-succinyldihydrolipoyllysine <=> Succinyl-CoA + Enzyme N6-(dihydrolipoyl)lysine. Succinyl-CoA + Enzyme N6-(dihydrolipoyl)lysine <=> CoA + [Dihydrolipoyllysine-residue succinyltransferase] S-succinyldihydrolipoyllysine (R02570, EC 2.3.1.61). Catalysed by 2-oxoglutarate dehydrogenase E2 component (dihydrolipoamide succinyltransferase): sucB (Smlt3198).
6) Enzyme N6-(dihydrolipoyl)lysine <=> Enzyme N6-(lipoyl)lysine. Enzyme N6-(dihydrolipoyl)lysine + NAD+ <=> Enzyme N6-(lipoyl)lysine + NADH + H+ (R07618, EC 1.8.1.4). Catalysed by dihydrolipoyl dehydrogenase: odhL (Smlt3199), lpdA (Smlt4120).
7) Succinyl-CoA <=> Succinate. ATP + Succinate + CoA <=> ADP + Orthophosphate + Succinyl-CoA (R00405, EC 6.2.1.5). Catalysed by succinyl-CoA synthetase alpha subunit: sucD (Smlt3752); succinyl-CoA synthetase beta subunit: sucC (Smlt3753). Alternatively: Succinyl-CoA + Acetate <=> Acetyl-CoA + Succinate (R10343, EC 2.8.3.18). Catalysed by succinyl-CoA:acetate CoA-transferase: Smlt0471.
8) Succinate <=> Fumarate. Quinone + Succinate <=> Hydroquinone + Fumarate (R02164, EC 1.3.5.1). Catalysed by succinate dehydrogenase flavoprotein subunit: sdhA (Smlt1798); succinate dehydrogenase iron-sulfur subunit: sdhB (Smlt1799); succinate dehydrogenase cytochrome b subunit: sdhC (Smlt1796); succinate dehydrogenase membrane anchor subunit: sdhD (Smlt1797).
9) Fumarate <=> (S)-Malate. (S)-Malate <=> Fumarate + H2O (R01082, EC 4.2.1.2). Catalysed by fumarate hydratase, class I: Smlt3222; fumarate hydratase, class II: fumC (Smlt3191).
10) (S)-Malate => Oxaloacetate. (S)-Malate + NAD+ <=> Oxaloacetate + NADH + H+ (R00342, EC 1.1.1.37). Catalysed by malate dehydrogenase: mdh (Smlt0944). Alternatively: (S)-Malate + Quinone <=> Oxaloacetate + Hydroquinone (R00361, EC 1.1.5.4). Catalysed by malate dehydrogenase (quinone): mqo (Smlt1234).

Pyruvate oxidation, pyruvate => acetyl-CoA (module M00307, complete in this genome):
1) Pyruvate + Thiamin diphosphate => 2-(alpha-Hydroxyethyl)thiamine diphosphate. Pyruvate + Thiamin diphosphate <=> 2-(alpha-Hydroxyethyl)thiamine diphosphate + CO2 (R00014, EC 1.2.4.1). Catalysed by pyruvate dehydrogenase E1 component: Smlt0490, aceE (Smlt1748).
2) 2-(alpha-Hydroxyethyl)thiamine diphosphate + Enzyme N6-(lipoyl)lysine <=> [Dihydrolipoyllysine-residue acetyltransferase] S-acetyldihydrolipoyllysine + Thiamin diphosphate (R03270, EC 1.2.4.1). Catalysed by pyruvate dehydrogenase E1 component: Smlt0490, aceE.
3) [Dihydrolipoyllysine-residue acetyltransferase] S-acetyldihydrolipoyllysine <=> Acetyl-CoA + Enzyme N6-(dihydrolipoyl)lysine. Acetyl-CoA + Enzyme N6-(dihydrolipoyl)lysine <=> CoA + [Dihydrolipoyllysine-residue acetyltransferase] S-acetyldihydrolipoyllysine (R02569, EC 2.3.1.12). Catalysed by pyruvate dehydrogenase E2 component (dihydrolipoyllysine-residue acetyltransferase): pdhB (Smlt4121).
- Alternative to steps 1-3: Pyruvate => Acetyl-CoA. Pyruvate + CoA + NAD+ <=> Acetyl-CoA + CO2 + NADH + H+ (R00209, EC 1.2.1.104). Catalysed by pyruvate dehydrogenase E1 component: Smlt0490, aceE; dihydrolipoyl dehydrogenase: odhL, lpdA; pyruvate dehydrogenase E2 component (dihydrolipoyllysine-residue acetyltransferase): pdhB.
4) Enzyme N6-(dihydrolipoyl)lysine <=> Enzyme N6-(lipoyl)lysine. Reaction R07618 (odhL, lpdA), as in step 6 of module M00009.

Compounds on the reference map, across all species:
Pyruvate; Acetyl-CoA; 2-Oxoglutarate; Oxaloacetate; Succinate; Thiamin diphosphate; Phosphoenolpyruvate; Succinyl-CoA; Fumarate; (S)-Malate; Citrate; Isocitrate; cis-Aconitate; 2-(alpha-Hydroxyethyl)thiamine diphosphate; Oxalosuccinate; 3-Carboxy-1-hydroxypropyl-ThPP; Enzyme N6-(lipoyl)lysine; Enzyme N6-(dihydrolipoyl)lysine; [Dihydrolipoyllysine-residue succinyltransferase] S-succinyldihydrolipoyllysine; [Dihydrolipoyllysine-residue acetyltransferase] S-acetyldihydrolipoyllysine

Modules complete in this genome:
- Citrate cycle, first carbon oxidation, oxaloacetate => 2-oxoglutarate (M00010)
- Citrate cycle, second carbon oxidation, 2-oxoglutarate => oxaloacetate (M00011)
- Citrate cycle (TCA cycle, Krebs cycle) (M00009)
- Pyruvate oxidation, pyruvate => acetyl-CoA (M00307)
- Methylcitrate cycle (M00982)

Related pathways:
- Glycolysis / Gluconeogenesis; Ascorbate and aldarate metabolism; Fatty acid biosynthesis; Fatty acid degradation; Oxidative phosphorylation; Arginine biosynthesis; Alanine, aspartate and glutamate metabolism; Valine, leucine and isoleucine degradation; Tyrosine metabolism; D-Amino acid metabolism; Glyoxylate and dicarboxylate metabolism
